L-phenylalanine biosynthesis in Patiriisocius marinistellae

Class: Amino-acid biosynthesis. Proteins placed by automatic annotation (unreviewed entries).

Sub-pathway: phenylpyruvate from prephenate
Step 1 of 1: prephenate dehydratase (EC 4.2.1.51). Genes: pheA (ULMS_24350, A0A5J4FW19)
  prephenate + H(+) = 3-phenylpyruvate + CO2 + H2O [RHEA:21648]
